CTP biosynthesis via de novo pathway in Rehaibacterium terrae

Class: Pyrimidine metabolism. Proteins placed by automatic annotation (unreviewed entries).

Sub-pathway: UDP from UMP (UMPK route)
Step 1 of 1: UMP kinase (EC 2.7.4.22). Genes: pyrH (HNQ58_000724, A0A7W7XYN0)
  UMP + ATP = UDP + ADP [RHEA:24400]

Sub-pathway: CTP from UDP
Step 2 of 2: CTP synthase (glutamine hydrolyzing) (EC 6.3.4.2). Genes: pyrG (HNQ58_001566, A0A7W8DEF5)
  UTP + L-glutamine + ATP + H2O = CTP + L-glutamate + ADP + phosphate + 2 H(+) [RHEA:26426]
  UTP + NH4(+) + ATP = CTP + ADP + phosphate + 2 H(+) [RHEA:16597]
  L-glutamine + H2O = L-glutamate + NH4(+) [RHEA:15889]
